Organism: Helianthus annuus
Source: MapMan bin assignment (PLAZA 5.0)

Genes assigned to this bin (2):
- HanXRQChr02g0050461
- HanXRQChr13g0403431

MapMan bin: RNA biosynthesis > transcriptional regulation > bZIP  transcription factor superfamily > transcription factor (HY5)
Identifier: 15.5.4.3
Parent bin: RNA biosynthesis > transcriptional regulation > bZIP  transcription factor superfamily
